Pathway: Fatty acid biosynthesis - Mycobacterium marinum M
KEGG pathway mmi00061
Organism: Mycobacterium marinum M (Prokaryotes > Bacteria > Actinomycetota > Mycobacterium)
The steps and any description are KEGG's general ones. This genome's genes are matched to them by orthology.
Class: Metabolism > Lipid metabolism

Fatty acid biosynthesis, elongation (module M00083, complete in this genome)
(1) Acetyl-[acyl-carrier protein] + Malonyl-[acyl-carrier protein] => Acetoacetyl-[acp]. Acetyl-[acyl-carrier protein] + Malonyl-[acyl-carrier protein] <=> Acetoacetyl-[acp] + CO2 + Acyl-carrier protein (R04355, EC 2.3.1.-). Catalysed by fatty acid synthase, bacteria type: fas (MMAR_3962).
(2) Acetoacetyl-[acp] <=> (3R)-3-Hydroxybutanoyl-[acyl-carrier protein]. (3R)-3-Hydroxybutanoyl-[acyl-carrier protein] + NADP+ <=> Acetoacetyl-[acp] + NADPH + H+ (R04533, EC 1.1.1.100, 2.3.1.-). Catalysed by 3-oxoacyl-[acyl-carrier protein] reductase: MMAR_0306, fabG4 (MMAR_0503), MMAR_1568, MMAR_2633, MMAR_3383, fab (MMAR_4033), MMAR_4756, MMAR_5288; fatty acid synthase, bacteria type: fas.
(3) (3R)-3-Hydroxybutanoyl-[acyl-carrier protein] <=> But-2-enoyl-[acyl-carrier protein]. (3R)-3-Hydroxybutanoyl-[acyl-carrier protein] <=> But-2-enoyl-[acyl-carrier protein] + H2O (R04428, EC 2.3.1.-). Catalysed by fatty acid synthase, bacteria type: fas.
(4) But-2-enoyl-[acyl-carrier protein] <=> Butyryl-[acp]. Butyryl-[acp] + NAD+ <=> But-2-enoyl-[acyl-carrier protein] + NADH + H+ (R04429, EC 2.3.1.-). Catalysed by fatty acid synthase, bacteria type: fas.
(5) Butyryl-[acp] + Malonyl-[acyl-carrier protein] => 3-Oxohexanoyl-[acp]. Butyryl-[acp] + Malonyl-[acyl-carrier protein] <=> 3-Oxohexanoyl-[acp] + CO2 + Acyl-carrier protein (R04952, EC 2.3.1.-). Catalysed by fatty acid synthase, bacteria type: fas.
(6) 3-Oxohexanoyl-[acp] <=> (3R)-3-Hydroxyhexanoyl-[acyl-carrier protein]. (3R)-3-Hydroxyhexanoyl-[acyl-carrier protein] + NADP+ <=> 3-Oxohexanoyl-[acp] + NADPH + H+ (R04953, EC 1.1.1.100, 2.3.1.-). Catalysed by 3-oxoacyl-[acyl-carrier protein] reductase: MMAR_0306, fabG4, MMAR_1568, MMAR_2633, MMAR_3383, fab, MMAR_4756, MMAR_5288; fatty acid synthase, bacteria type: fas.
(7) (3R)-3-Hydroxyhexanoyl-[acyl-carrier protein] <=> trans-Hex-2-enoyl-[acp]. (3R)-3-Hydroxyhexanoyl-[acyl-carrier protein] <=> trans-Hex-2-enoyl-[acp] + H2O (R04954, EC 2.3.1.-). Catalysed by fatty acid synthase, bacteria type: fas.
(8) trans-Hex-2-enoyl-[acp] <=> Hexanoyl-[acp]. Hexanoyl-[acp] + NAD+ <=> trans-Hex-2-enoyl-[acp] + NADH + H+ (R04955, EC 2.3.1.-). Catalysed by fatty acid synthase, bacteria type: fas.
(9) Hexanoyl-[acp] + Malonyl-[acyl-carrier protein] => 3-Oxooctanoyl-[acp]. Hexanoyl-[acp] + Malonyl-[acyl-carrier protein] <=> 3-Oxooctanoyl-[acp] + CO2 + Acyl-carrier protein (R04957, EC 2.3.1.-). Catalysed by fatty acid synthase, bacteria type: fas.
(10) 3-Oxooctanoyl-[acp] <=> (3R)-3-Hydroxyoctanoyl-[acyl-carrier protein]. (3R)-3-Hydroxyoctanoyl-[acyl-carrier protein] + NADP+ <=> 3-Oxooctanoyl-[acp] + NADPH + H+ (R04536, EC 1.1.1.100, 2.3.1.-). Catalysed by 3-oxoacyl-[acyl-carrier protein] reductase: MMAR_0306, fabG4, MMAR_1568, MMAR_2633, MMAR_3383, fab, MMAR_4756, MMAR_5288; fatty acid synthase, bacteria type: fas.
(11) (3R)-3-Hydroxyoctanoyl-[acyl-carrier protein] <=> trans-Oct-2-enoyl-[acp]. (3R)-3-Hydroxyoctanoyl-[acyl-carrier protein] <=> trans-Oct-2-enoyl-[acp] + H2O (R04537, EC 2.3.1.-). Catalysed by fatty acid synthase, bacteria type: fas.
(12) trans-Oct-2-enoyl-[acp] <=> Octanoyl-[acp]. Octanoyl-[acp] + NAD+ <=> trans-Oct-2-enoyl-[acp] + NADH + H+ (R04958, EC 2.3.1.-). Catalysed by fatty acid synthase, bacteria type: fas.
(13) Octanoyl-[acp] + Malonyl-[acyl-carrier protein] => 3-Oxodecanoyl-[acp]. Octanoyl-[acp] + Malonyl-[acyl-carrier protein] <=> 3-Oxodecanoyl-[acp] + CO2 + Acyl-carrier protein (R04960, EC 2.3.1.-). Catalysed by fatty acid synthase, bacteria type: fas.
(14) 3-Oxodecanoyl-[acp] <=> (3R)-3-Hydroxydecanoyl-[acyl-carrier protein]. (3R)-3-Hydroxydecanoyl-[acyl-carrier protein] + NADP+ <=> 3-Oxodecanoyl-[acp] + NADPH (R04534, EC 1.1.1.100, 2.3.1.-). Catalysed by 3-oxoacyl-[acyl-carrier protein] reductase: MMAR_0306, fabG4, MMAR_1568, MMAR_2633, MMAR_3383, fab, MMAR_4756, MMAR_5288; fatty acid synthase, bacteria type: fas.
(15) (3R)-3-Hydroxydecanoyl-[acyl-carrier protein] <=> trans-Dec-2-enoyl-[acp]. (3R)-3-Hydroxydecanoyl-[acyl-carrier protein] <=> trans-Dec-2-enoyl-[acp] + H2O (R04535, EC 2.3.1.-). Catalysed by fatty acid synthase, bacteria type: fas.
(16) trans-Dec-2-enoyl-[acp] <=> Decanoyl-[acp]. Decanoyl-[acp] + NAD+ <=> trans-Dec-2-enoyl-[acp] + NADH + H+ (R04961, EC 2.3.1.-). Catalysed by fatty acid synthase, bacteria type: fas.
(17) Decanoyl-[acp] + Malonyl-[acyl-carrier protein] => 3-Oxododecanoyl-[acp]. Decanoyl-[acp] + Malonyl-[acyl-carrier protein] <=> 3-Oxododecanoyl-[acp] + CO2 + Acyl-carrier protein (R04963, EC 2.3.1.-). Catalysed by fatty acid synthase, bacteria type: fas.
(18) 3-Oxododecanoyl-[acp] <=> (3R)-3-Hydroxydodecanoyl-[acyl-carrier protein]. (3R)-3-Hydroxydodecanoyl-[acyl-carrier protein] + NADP+ <=> 3-Oxododecanoyl-[acp] + NADPH + H+ (R04964, EC 1.1.1.100, 2.3.1.-). Catalysed by 3-oxoacyl-[acyl-carrier protein] reductase: MMAR_0306, fabG4, MMAR_1568, MMAR_2633, MMAR_3383, fab, MMAR_4756, MMAR_5288; fatty acid synthase, bacteria type: fas.
(19) (3R)-3-Hydroxydodecanoyl-[acyl-carrier protein] <=> trans-Dodec-2-enoyl-[acp]. (3R)-3-Hydroxydodecanoyl-[acyl-carrier protein] <=> trans-Dodec-2-enoyl-[acp] + H2O (R04965, EC 2.3.1.-). Catalysed by fatty acid synthase, bacteria type: fas.
(20) trans-Dodec-2-enoyl-[acp] <=> Dodecanoyl-[acyl-carrier protein]. Dodecanoyl-[acyl-carrier protein] + NAD+ <=> trans-Dodec-2-enoyl-[acp] + NADH + H+ (R04724, EC 2.3.1.-). Catalysed by fatty acid synthase, bacteria type: fas.
(21) Dodecanoyl-[acyl-carrier protein] + Malonyl-[acyl-carrier protein] => 3-Oxotetradecanoyl-[acp]. Dodecanoyl-[acyl-carrier protein] + Malonyl-[acyl-carrier protein] <=> 3-Oxotetradecanoyl-[acp] + CO2 + Acyl-carrier protein (R04726, EC 2.3.1.-). Catalysed by fatty acid synthase, bacteria type: fas.
(22) 3-Oxotetradecanoyl-[acp] <=> (3R)-3-Hydroxytetradecanoyl-[acyl-carrier protein]. (3R)-3-Hydroxytetradecanoyl-[acyl-carrier protein] + NADP+ <=> 3-Oxotetradecanoyl-[acp] + NADPH + H+ (R04566, EC 1.1.1.100, 2.3.1.-). Catalysed by 3-oxoacyl-[acyl-carrier protein] reductase: MMAR_0306, fabG4, MMAR_1568, MMAR_2633, MMAR_3383, fab, MMAR_4756, MMAR_5288; fatty acid synthase, bacteria type: fas.
(23) (3R)-3-Hydroxytetradecanoyl-[acyl-carrier protein] <=> trans-Tetradec-2-enoyl-[acp]. (3R)-3-Hydroxytetradecanoyl-[acyl-carrier protein] <=> trans-Tetradec-2-enoyl-[acp] + H2O (R04568, EC 2.3.1.-). Catalysed by fatty acid synthase, bacteria type: fas.
(24) trans-Tetradec-2-enoyl-[acp] <=> Tetradecanoyl-[acp]. Tetradecanoyl-[acp] + NAD+ <=> trans-Tetradec-2-enoyl-[acp] + NADH + H+ (R04966, EC 2.3.1.-). Catalysed by fatty acid synthase, bacteria type: fas.
(25) Tetradecanoyl-[acp] + Malonyl-[acyl-carrier protein] => 3-Oxohexadecanoyl-[acp]. Tetradecanoyl-[acp] + Malonyl-[acyl-carrier protein] <=> 3-Oxohexadecanoyl-[acp] + CO2 + Acyl-carrier protein (R04968, EC 2.3.1.-). Catalysed by fatty acid synthase, bacteria type: fas.
(26) 3-Oxohexadecanoyl-[acp] <=> (3R)-3-Hydroxypalmitoyl-[acyl-carrier protein]. (3R)-3-Hydroxypalmitoyl-[acyl-carrier protein] + NADP+ <=> 3-Oxohexadecanoyl-[acp] + NADPH + H+ (R04543, EC 1.1.1.100, 2.3.1.-). Catalysed by 3-oxoacyl-[acyl-carrier protein] reductase: MMAR_0306, fabG4, MMAR_1568, MMAR_2633, MMAR_3383, fab, MMAR_4756, MMAR_5288; fatty acid synthase, bacteria type: fas.
(27) (3R)-3-Hydroxypalmitoyl-[acyl-carrier protein] <=> trans-Hexadec-2-enoyl-[acp]. (3R)-3-Hydroxypalmitoyl-[acyl-carrier protein] <=> trans-Hexadec-2-enoyl-[acp] + H2O (R04544, EC 2.3.1.-). Catalysed by fatty acid synthase, bacteria type: fas.
(28) trans-Hexadec-2-enoyl-[acp] <=> Hexadecanoyl-[acp]. Hexadecanoyl-[acp] + NAD+ <=> trans-Hexadec-2-enoyl-[acp] + NADH + H+ (R04969, EC 2.3.1.-). Catalysed by fatty acid synthase, bacteria type: fas.

Fatty acid biosynthesis, initiation (module M00082, complete in this genome)
(1) Acetyl-CoA <=> Malonyl-CoA. ATP + Acetyl-CoA + HCO3- <=> ADP + Orthophosphate + Malonyl-CoA (R00742, EC 6.4.1.2). Catalysed by acetyl-CoA carboxylase biotin carboxyl carrier protein: MMAR_1336; acetyl-CoA/propionyl-CoA/long-chain acyl-CoA carboxylase, biotin carboxylase, biotin carboxyl carrier protein: accA3 (MMAR_1251); acetyl-CoA/propionyl-CoA carboxylase carboxyl transferase subunit: accD6 (MMAR_3340).
(2) Malonyl-CoA => Malonyl-[acyl-carrier protein]. Malonyl-CoA + Acyl-carrier protein <=> CoA + Malonyl-[acyl-carrier protein] (R01626, EC 2.3.1.39, 2.3.1.-). Catalysed by [acyl-carrier-protein] S-malonyltransferase: fabD2 (MMAR_0986), fabD (MMAR_3336); fatty acid synthase, bacteria type: fas.
(3) From the substrate of step 1: Acetyl-CoA => Acetyl-[acyl-carrier protein]. Acetyl-CoA + Acyl-carrier protein <=> CoA + Acetyl-[acyl-carrier protein] (R01624, EC 2.3.1.-). Catalysed by fatty acid synthase, bacteria type: fas.
(4) Acetyl-[acyl-carrier protein] + Malonyl-[acyl-carrier protein] => Acetoacetyl-[acp]. Reaction R04355 (fas), as in step 1 of module M00083.
Alternative to steps 3-4: Acetyl-CoA + Malonyl-[acyl-carrier protein] => Acetoacetyl-[acp]. Acetyl-CoA + Malonyl-[acyl-carrier protein] <=> Acetoacetyl-[acp] + CoA + CO2 (R10707, EC 2.3.1.180). Catalysed by 3-oxoacyl-[acyl-carrier-protein] synthase III: MMAR_3473, MMAR_3474, MMAR_3800.

Further reactions
Hexadecanoic acid => Palmitoyl-CoA. ATP + Hexadecanoic acid + CoA <=> AMP + Palmitoyl-CoA + Diphosphate (R01280, EC 6.2.1.3). Catalysed by long-chain-fatty-acid---CoA ligase: MMAR_1606, fadD11_1 (MMAR_2071), fadD15 (MMAR_3231), MMAR_4025, MMAR_4793, fadD15_1 (MMAR_5275); long-chain-fatty-acid---CoA ligase: fadD13 (MMAR_2597).
3-Oxoacyl-[acyl-carrier protein] <=> (3R)-3-Hydroxyacyl-[acyl-carrier protein]. (3R)-3-Hydroxyacyl-[acyl-carrier protein] + NADP+ <=> 3-Oxoacyl-[acyl-carrier protein] + NADPH + H+ (R02767, EC 1.1.1.100). Catalysed by 3-oxoacyl-[acyl-carrier protein] reductase: MMAR_0306, fabG4, MMAR_1568, MMAR_2633, MMAR_3383, fab, MMAR_4756, MMAR_5288.
Hexadecanoyl-[acp] + Malonyl-[acyl-carrier protein] => 3-Oxostearoyl-[acp]. Hexadecanoyl-[acp] + Malonyl-[acyl-carrier protein] <=> 3-Oxostearoyl-[acp] + Acyl-carrier protein + CO2 (R07762, EC 2.3.1.-). Catalysed by fatty acid synthase, bacteria type: fas.
3-Oxostearoyl-[acp] <=> (3R)-3-Hydroxyoctadecanoyl-[acyl-carrier protein]. 3-Oxostearoyl-[acp] + NADPH + H+ <=> (3R)-3-Hydroxyoctadecanoyl-[acyl-carrier protein] + NADP+ (R07763, EC 1.1.1.100, 2.3.1.-). Catalysed by 3-oxoacyl-[acyl-carrier protein] reductase: MMAR_0306, fabG4, MMAR_1568, MMAR_2633, MMAR_3383, fab, MMAR_4756, MMAR_5288; fatty acid synthase, bacteria type: fas.
(3R)-3-Hydroxyoctadecanoyl-[acyl-carrier protein] <=> (2E)-Octadecenoyl-[acp]. (3R)-3-Hydroxyoctadecanoyl-[acyl-carrier protein] <=> (2E)-Octadecenoyl-[acp] + H2O (R07764, EC 2.3.1.-). Catalysed by fatty acid synthase, bacteria type: fas.
(2E)-Octadecenoyl-[acp] <=> Octadecanoyl-[acyl-carrier protein]. (2E)-Octadecenoyl-[acp] + NADH + H+ <=> Octadecanoyl-[acyl-carrier protein] + NAD+ (R07765, EC 2.3.1.-). Catalysed by fatty acid synthase, bacteria type: fas.
Octadecanoyl-[acyl-carrier protein] => Oleoyl-[acyl-carrier protein]. Octadecanoyl-[acyl-carrier protein] + 2 Reduced ferredoxin + Oxygen + 2 H+ <=> Oleoyl-[acyl-carrier protein] + 2 Oxidized ferredoxin + 2 H2O (R03370, EC 1.14.19.2). Catalysed by acyl-[acyl-carrier protein] desaturase: desA1_1 (MMAR_3704), desA1 (MMAR_4856); acyl-[acyl-carrier protein] desaturase: desA2 (MMAR_4374).
Hexadecanoyl-[acp] => Hexadecenoyl-[acyl-carrier protein]. Hexadecanoyl-[acp] + 2 Reduced ferredoxin + Oxygen + 2 H+ <=> Hexadecenoyl-[acyl-carrier protein] + 2 Oxidized ferredoxin + 2 H2O (R08161, EC 1.14.19.2). Catalysed by acyl-[acyl-carrier protein] desaturase: desA1_1, desA1; acyl-[acyl-carrier protein] desaturase: desA2.
Hexadecanoyl-[acp] => Palmitoyl-CoA. Hexadecanoyl-[acp] + CoA <=> Palmitoyl-CoA + Acyl-carrier protein (R10700, EC 2.3.1.-). Catalysed by fatty acid synthase, bacteria type: fas.
Long-chain fatty acid => Long-chain acyl-CoA. ATP + Long-chain fatty acid + CoA <=> AMP + Diphosphate + Long-chain acyl-CoA (R00390, EC 6.2.1.3). Catalysed by long-chain-fatty-acid---CoA ligase: MMAR_1606, fadD11_1, fadD15, MMAR_4025, MMAR_4793, fadD15_1; long-chain-fatty-acid---CoA ligase: fadD13.
Malonyl-CoA + Acetyl-CoA => Long-chain acyl-CoA. Acetyl-CoA + n Malonyl-CoA + n NADPH + n NADH + 2n H+ <=> Long-chain acyl-CoA + n CoA + n CO2 + n NADP+ + n NAD+ + n H2O (R12328, EC 2.3.1.-). Catalysed by fatty acid synthase, bacteria type: fas.

Other genes on the map
MMAR_0173: acyl carrier protein [K02078]
acpM (MMAR_3337): meromycolate extension acyl carrier protein AcpM [K02078]
MMAR_3492: conserved hypothetical protein [K02078]
MMAR_4969: acyl carrier protein [K02078]
MMAR_5048: short chain dehydrogenase [K28220; EC 1.1.-.-]

Modules complete in this genome
beta-Oxidation, acyl-CoA synthesis (M00086)
Fatty acid biosynthesis, initiation (M00082)
Fatty acid biosynthesis, elongation (M00083)
